Organism: Miniimonas S16, genome GCF_003074035.1 (Actinomycetota); 10 of 11 orthologous groups of one pathway present.

- IlvA, Threonine deaminase (COG1171; EC 4.3.1.19): DCS86_RS04685 (WP_234417915.1, 402 aa)
  L-threonine = 2-oxobutanoate + NH4(+)
- IlvB, Acetolactate synthase large subunit (COG0028; EC 2.2.1.6): DCS86_RS03575 (WP_234417734.1, 580 aa), DCS86_RS06425 (WP_159096418.1, 212 aa), DCS86_RS17600 (WP_304595719.1, 338 aa)
  2 pyruvate + H(+) = (2S)-2-acetolactate + CO2
- IlvH, Acetolactate synthase small subunit (COG0440; EC 2.2.1.6): DCS86_RS03570 (WP_108717851.1, 174 aa)
  2 pyruvate + H(+) = (2S)-2-acetolactate + CO2
- IlvC, Ketol-acid reductoisomerase (COG0059; EC 1.1.1.86): DCS86_RS03565 (WP_108717850.1, 342 aa)
  (1) (2R)-2,3-dihydroxy-3-methylbutanoate + NADP(+) = (2S)-2-acetolactate + NADPH + H(+). (2) (2R,3R)-2,3-dihydroxy-3-methylpentanoate + NADP(+) = (S)-2-ethyl-2-hydroxy-3-oxobutanoate + NADPH + H(+)
- IlvD, Dihydroxyacid dehydratase (COG0129; EC 4.2.1.9): DCS86_RS03605 (WP_108717854.1, 569 aa), DCS86_RS03610 (WP_108717855.1, 620 aa)
  (2R)-2,3-dihydroxy-3-methylbutanoate = 3-methyl-2-oxobutanoate + H2O
- LeuA, Isopropylmalate synthase (COG0119; EC 2.3.3.13): DCS86_RS02395 (WP_234417692.1, 594 aa), DCS86_RS03540 (WP_108717845.1, 535 aa)
  3-methyl-2-oxobutanoate + acetyl-CoA + H2O = (2S)-2-isopropylmalate + CoA + H(+)
- LeuC, 3-isopropylmalate dehydratase large subunit (COG0065; EC 4.2.1.33): DCS86_RS03305 (WP_108717813.1, 493 aa)
  (2R,3S)-3-isopropylmalate = (2S)-2-isopropylmalate
- LeuD, 3-isopropylmalate dehydratase small subunit (COG0066; EC 4.2.1.33): DCS86_RS03300 (WP_108717812.1, 215 aa)
  (2R,3S)-3-isopropylmalate = (2S)-2-isopropylmalate
- IlvE, Branched-chain amino acid aminotransferase (COG0115; EC 2.6.1.42): DCS86_RS01220 (WP_108717498.1, 281 aa), DCS86_RS03545 (WP_108717846.1, 367 aa)
  L-leucine + 2-oxoglutarate = 4-methyl-2-oxopentanoate + L-glutamate
- AspB, Alanine aminotransferase (COG0436; EC 2.6.1.2): DCS86_RS01100 (WP_108717481.1, 388 aa), DCS86_RS04460 (WP_108717993.1, 393 aa), DCS86_RS04535 (WP_108718005.1, 401 aa), DCS86_RS05090 (WP_108718094.1, 394 aa), DCS86_RS11975 (WP_234417963.1, 389 aa), DCS86_RS13255 (WP_108719391.1, 438 aa), DCS86_RS13395 (WP_234417522.1, 388 aa)
  L-alanine + 2-oxoglutarate = pyruvate + L-glutamate
Not found in this genome: TyrB (COG1448)

Pathway or system: Isoleucine, leucine, valine biosynthesis.
